Organism: Zea mays
Source: MapMan bin assignment (MapMan store resource 537)

HRD1 E3 ligase complex (15):
LOC100193046 LOC100194302 LOC100217233 LOC100272466 LOC100274956 LOC100279006 LOC100282809 LOC100283106 LOC100283315 LOC100384282 LOC103633963 LOC103639339 LOC541984 LOC542600 Zm00001d040631

Substrate extraction (6):
LOC100037763, LOC606472, LOC100276041, LOC606471, LOC606470, LOC100216964

Substrate processing (6):
LOC100304380, Zm00001d053606, LOC100382771, LOC103639061, LOC103636597, LOC100217258

Delivery to (11):
LOC100283179, LOC103645857, LOC100283983, LOC100274222, LOC100383383, LOC100282238, LOC103654835, LOC100382017, LOC100282427, LOC100191313, LOC100282762

MapMan bin: Protein homeostasis > ubiquitin-proteasome system > membrane-associated protein degradation > ER-associated protein degradation (ERAD)
Identifier: 19.2.4.2
Parent bin: Protein homeostasis > ubiquitin-proteasome system > membrane-associated protein degradation
Child terms with annotated genes: Protein homeostasis > ubiquitin-proteasome system > membrane-associated protein degradation > ER-associated protein degradation (ERAD) > HRD1 E3 ubiquitin ligase complex (15); Protein homeostasis > ubiquitin-proteasome system > membrane-associated protein degradation > ER-associated protein degradation (ERAD) > substrate extraction (6); Protein homeostasis > ubiquitin-proteasome system > membrane-associated protein degradation > ER-associated protein degradation (ERAD) > substrate processing (6); Protein homeostasis > ubiquitin-proteasome system > membrane-associated protein degradation > ER-associated protein degradation (ERAD) > delivery to proteasome (11)
